Pantoea.stewartii_4_model (LanCong07/maize): Oxidative Phosphorylation
Organism: Pantoea stewartii
7 reactions and 4 genes.
The model file names no subsystems; reactions are grouped by the subsystem or pathway that their identifiers have in BiGG, VMH, KEGG or MetaCyc, so a group may be only a fragment of its pathway.

1. ATP synthase (four protons for one ATP) (periplasm) (ATPS4rpp), EC 3.6.3.14
   ADP [cytosol] + 4 H+ [periplasm] + Phosphate [cytosol] <=> ATP [cytosol] + H2O [cytosol] + 3 H+ [cytosol]
   Genes: bin2_fa_13 and bin2_fa_22

2. Calcium transport via ABC system (CA2abc), EC 3.6.3.8
   ATP [cytosol] + Calcium [extracellular space] + H2O [cytosol] => ADP [cytosol] + Calcium [cytosol] + H+ [cytosol] + Phosphate [cytosol]

3. Cytochrome oxidase bo3 (ubiquinol-8: 4 protons) (periplasm) (CYTBO3_4pp)
   4 H+ [cytosol] + 0.5 O2 [cytosol] + Ubiquinol-8 [cytosol] => H2O [cytosol] + 4 H+ [periplasm] + Ubiquinone-8 [cytosol]

4. NADH dehydrogenase (ubiquinone-8 & 3 protons) (periplasm) (NADH16pp), EC 1.6.5.3
   4 H+ [cytosol] + Nicotinamide adenine dinucleotide - reduced [cytosol] + Ubiquinone-8 [cytosol] => 3 H+ [periplasm] + Nicotinamide adenine dinucleotide [cytosol] + Ubiquinol-8 [cytosol]
   Genes: bin2_fa_31

5. NADH dehydrogenase (menaquinone-8 & 3 protons) (periplasm) (NADH17pp), EC 1.6.5.3
   4 H+ [cytosol] + Menaquinone 8 [cytosol] + Nicotinamide adenine dinucleotide - reduced [cytosol] => 3 H+ [periplasm] + Menaquinol 8 [cytosol] + Nicotinamide adenine dinucleotide [cytosol]
   Genes: bin2_fa_31

6. NADH dehydrogenase (demethylmenaquinone-8 & 3 protons) (periplasm) (NADH18pp), EC 1.6.5.3
   2-Demethylmenaquinone 8 [cytosol] + 4 H+ [cytosol] + Nicotinamide adenine dinucleotide - reduced [cytosol] => 2-Demethylmenaquinol 8 [cytosol] + 3 H+ [periplasm] + Nicotinamide adenine dinucleotide [cytosol]
   Genes: bin2_fa_31

7. Nitrite Reductase (NADH) (NTRIR2x), EC 1.7.1.15, 1.7.1.4
   5 H+ + 3 Nicotinamide adenine dinucleotide - reduced + Nitrite => 2 H2O + 3 Nicotinamide adenine dinucleotide + Ammonium  (cytosol)
   Genes: bin2_fa_26